MapMan bin: Lipid metabolism > glycerolipid metabolism > phosphatidylserine biosynthesis > base-exchange pathway > base-exchange-type phosphatidylserine synthase
Species: Physcomitrium patens
Database: MapMan bin assignment (MapMan store resource 542)
Identifier: 5.2.6.1.1
Parent bin: Lipid metabolism > glycerolipid metabolism > phosphatidylserine biosynthesis > base-exchange pathway

Genes assigned to this bin (2):
- pp3c4_15740v3.1
- pp3c26_4170v3.1
